# One carbon pool by folate - Marinivivus vitaminiproducens
KEGG pathway mvp00670
Organism: Marinivivus vitaminiproducens (Prokaryotes > Bacteria > Alphaproteobacteria > Marinivivus)
Genes are placed on KEGG's reference pathway by orthology. The organism may not use every step.
Only part of this genome's gene assignments is listed here.
Class: Metabolism > Metabolism of cofactors and vitamins

Reactions
- Tetrahydrofolate <=> 5,10-Methylenetetrahydrofolate. [Protein]-S8-aminomethyldihydrolipoyllysine + Tetrahydrofolate <=> Dihydrolipoylprotein + 5,10-Methylenetetrahydrofolate + Ammonia (R04125, EC 2.1.2.10). Catalysed by glycine cleavage system T protein (aminomethyltransferase): gcvT (P4R82_05105).
- 5,10-Methenyltetrahydrofolate => Folinic acid. Folinic acid <=> 5,10-Methenyltetrahydrofolate + H2O (R02300, EC 2.1.2.10). Catalysed by glycine cleavage system T protein (aminomethyltransferase): gcvT.
